Coenzyme F0 biosynthesis in Streptomyces afghaniensis 772

Class: Cofactor biosynthesis. Proteins placed by automatic annotation (unreviewed entries).

Member: 5-amino-6-(D-ribitylamino)uracil--L-tyrosine 4-hydroxyphenyl transferase (EC 2.5.1.147); 7,8-didemethyl-8-hydroxy-5-deazariboflavin synthase (EC 4.3.1.32). Genes: STAFG_6273 (S4MJC2)
  5-amino-6-(D-ribitylamino)uracil + L-tyrosine + S-adenosyl-L-methionine = 5-amino-5-(4-hydroxybenzyl)-6-(D-ribitylimino)-5,6-dihydrouracil + 2-iminoacetate + 5'-deoxyadenosine + L-methionine + H(+) [RHEA:55200]
  5-amino-5-(4-hydroxybenzyl)-6-(D-ribitylimino)-5,6-dihydrouracil + S-adenosyl-L-methionine = 7,8-didemethyl-8-hydroxy-5-deazariboflavin + 5'-deoxyadenosine + L-methionine + NH4(+) + H(+) [RHEA:55204]
